Glycine, serine, alanine, and threonine metabolism in Piscicoccus intestinalis NBRC 104926
Subsystem of EMBL GEMs Piscicoccus intestinalis NBRC 104926, a genome-scale metabolic model of Piscicoccus intestinalis NBRC 104926. It holds 3 reactions and 2 genes.
The model file names no subsystems; reactions are grouped by the subsystem or pathway that their identifiers have in BiGG, VMH, KEGG or MetaCyc, so a group may be only a fragment of its pathway.

reaction | equation | compartment | EC | gene rule | PMID
HSDx | L-Homoserine + NAD+ <-> L-Aspartate 4-semialdehyde + H+ + NADH | cytosol | 1.1.1.3 | WP_068434079.1 | -
L-allo-Threonine Aldolase | L-Allo-threonine -> Acetaldehyde + Glycine | cytosol | 4.1.2.5 | WP_084343779.1 | -
Threonine aldolase | L-Threonine -> Acetaldehyde + Glycine | cytosol | 4.1.2.5 | WP_084343779.1 | -